Organism: Quercus lobata
Source: MapMan bin assignment (PLAZA 5.0)

Genes assigned to this bin (2):
- QL03p043434
- QL03p043438

MapMan bin: Vesicle trafficking > post-Golgi trafficking > clathrin coated vesicle (CCV) machinery > AP-5 cargo adaptor complex > large subunit beta (AP5B)
Identifier: 22.3.1.6.2
Parent bin: Vesicle trafficking > post-Golgi trafficking > clathrin coated vesicle (CCV) machinery > AP-5 cargo adaptor complex
